Valine Biosynthesis (SMP0394637, PW404878)

Organism: Eikenella corrodens ATCC 23834
Category: Metabolite Pathway / Metabolic
Propagated by homology from SMP0000832

Summary:
The pathway of valine biosynthesis starts with pyruvic acid interacting with a hydrogen ion through a acetolactate synthase / acetohydroxybutanoate synthase or a acetohydroxybutanoate synthase / acetolactate synthase resulting in the release of carbon dioxide and (S)-2-acetolactate. The latter compound then interacts with a hydrogen ion through an NADPH driven acetohydroxy acid isomeroreductase resulting in the release of a NADP and an (R) 2,3-dihydroxy-3-methylvalerate. The latter compound is then dehydrated by a dihydroxy acid dehydratase resulting in the release of water and isovaleric acid. Isovaleric acid interacts with an L-glutamic acid through a Valine Transaminase resulting in a oxoglutaric acid and an L-valine. L-valine is then transported into the periplasmic space through a L-valine efflux transporter.

Reactions among these elements:
1. 2 Pyruvic acid => (S)-2-Acetolactate + Carbon dioxide; enzyme: acetolactate synthase

Proteins:
Ketol-acid reductoisomerase (NADP(+)); Pyruvate dehydrogenase

Genes in the diagram:
EIKCOROL_00753, EIKCOROL_01702, ilvN, ilvE, ilvC, EIKCOROL_02609

Compounds and other labels in the diagram:
(R)-2,3-Dihydroxy-isovalerate; (S)-2-Acetolactate; Carbon dioxide; Hydrogen Ion; Isovaleric acid; L-Glutamic acid; L-Valine; NADP; NADPH; Oxoglutaric acid; Protein; Pyruvic acid; Water